Regulon: Bathy12g03630 targets
Species: Bathycoccus prasinos
Database: PlantRegMap
Product: hypothetical protein
Method: promoter scan with the factor's binding motif, no further support

Genes with the motif in their promoter (659):
ALG2, atp4, AtpB, AtpE, Bathy01g00260, Bathy01g00270, Bathy01g00550, Bathy01g00560, Bathy01g00790, Bathy01g00980, Bathy01g01250, Bathy01g01450, Bathy01g01750, Bathy01g01890, Bathy01g02300, Bathy01g02310, Bathy01g02330, Bathy01g02480, Bathy01g02490, Bathy01g02670, Bathy01g03290, Bathy01g03300, Bathy01g03510, Bathy01g04270, Bathy01g04470,
Bathy01g04480, Bathy01g04490, Bathy01g04630, Bathy01g04700, Bathy01g04810, Bathy01g05080, Bathy01g05140, Bathy01g05150, Bathy01g05250, Bathy01g05630, Bathy01g05640, Bathy01g05720, Bathy01g05920, Bathy01g06140, Bathy01g06630, Bathy01g06640, Bathy01g06800, Bathy01g06880, Bathy01g06990, Bathy01g07000, Bathy01g07080, Bathy01g07170, Bathy01g07360, Bathy02g00230, Bathy02g00240,
Bathy02g00300, Bathy02g00310, Bathy02g00365, Bathy02g00370, Bathy02g00550, Bathy02g00560, Bathy02g00590, Bathy02g00710, Bathy02g00870, Bathy02g00940, Bathy02g01030, Bathy02g01290, Bathy02g01300, Bathy02g01570, Bathy02g02360, Bathy02g02370, Bathy02g02410, Bathy02g02560, Bathy02g02940, Bathy02g03030, Bathy02g03550, Bathy02g03660, Bathy02g03690, Bathy02g04400, Bathy02g04830,
Bathy02g04940, Bathy02g05485, Bathy02g05630, Bathy02g05780, Bathy02g05940, Bathy02g06070, Bathy02g06150, Bathy03g00040, Bathy03g00160, Bathy03g00590, Bathy03g01310, Bathy03g01320, Bathy03g01540, Bathy03g01550, Bathy03g01560, Bathy03g01880, Bathy03g02090, Bathy03g02170, Bathy03g02180, Bathy03g02240, Bathy03g02250, Bathy03g02380, Bathy03g02700, Bathy03g02790, Bathy03g02800,
Bathy03g02870, Bathy03g02880, Bathy03g03200, Bathy03g03420, Bathy03g03430, Bathy03g03620, Bathy03g03630, Bathy03g04010, Bathy03g04020, Bathy03g04470, Bathy03g04560, Bathy03g04610, Bathy03g04620, Bathy03g04680, Bathy03g04730, Bathy03g04900, Bathy03g05020, Bathy03g05060, Bathy03g05410, Bathy03g05420, Bathy03g05590, Bathy04g00090, Bathy04g00100, Bathy04g00260, Bathy04g00350,
Bathy04g00370, Bathy04g00380, Bathy04g00410, Bathy04g00540, Bathy04g00690, Bathy04g00900, Bathy04g00910, Bathy04g01490, Bathy04g01510, Bathy04g01620, Bathy04g01630, Bathy04g01690, Bathy04g01720, Bathy04g01730, Bathy04g01790, Bathy04g01800, Bathy04g02040, Bathy04g02070, Bathy04g02270, Bathy04g02830, Bathy04g03080, Bathy04g03090, Bathy04g03280, Bathy04g03290, Bathy04g03300,
Bathy04g03380, Bathy04g03640, Bathy04g03650, Bathy04g04050, Bathy04g04110, Bathy04g04120, Bathy04g04140, Bathy04g04240, Bathy04g04250, Bathy04g04270, Bathy04g04280, Bathy04g04420, Bathy04g04600, Bathy04g04610, Bathy04g04620, Bathy04g04680, Bathy04g04770, Bathy04g04850, Bathy04g04860, Bathy04g04900, Bathy04g04920, Bathy04g04930, Bathy04g05000, Bathy04g05030, Bathy05g00080,
Bathy05g00120, Bathy05g00130, Bathy05g00150, Bathy05g00390, Bathy05g00420, Bathy05g00670, Bathy05g00680, Bathy05g00840, Bathy05g00850, Bathy05g01410, Bathy05g02050, Bathy05g02110, Bathy05g02190, Bathy05g02310, Bathy05g02360, Bathy05g02370, Bathy05g02430, Bathy05g02500, Bathy05g02560, Bathy05g02580, Bathy05g02590, Bathy05g02800, Bathy05g02890, Bathy05g02950, Bathy05g03010,
Bathy05g03120, Bathy05g03170, Bathy05g03190, Bathy05g03260, Bathy05g03340, Bathy05g03350, Bathy05g03360, Bathy05g03620, Bathy05g03760, Bathy05g03850, Bathy05g04010, Bathy05g04170, Bathy05g04180, Bathy05g04360, Bathy05g04900, Bathy05g04910, Bathy05g04990, Bathy05g05110, Bathy05g05120, Bathy05g05210, Bathy06g00060, Bathy06g00070, Bathy06g00110, Bathy06g00280, Bathy06g00810,
Bathy06g00920, Bathy06g01060, Bathy06g01160, Bathy06g01170, Bathy06g01230, Bathy06g01240, Bathy06g01270, Bathy06g01370, Bathy06g01400, Bathy06g01790, Bathy06g02770, Bathy06g02780, Bathy06g02800, Bathy06g02860, Bathy06g02870, Bathy06g03250, Bathy06g03325, Bathy06g03330, Bathy06g03340, Bathy06g03380, Bathy06g03670, Bathy06g03810, Bathy06g04010, Bathy06g04190, Bathy06g04240,
Bathy06g04430, Bathy06g04460, Bathy06g04810, Bathy06g04860, Bathy06g05040, Bathy06g05050, Bathy06g05160, Bathy07g00320, Bathy07g00330, Bathy07g00530, Bathy07g00540, Bathy07g00680, Bathy07g00860, Bathy07g00870, Bathy07g01040, Bathy07g01050, Bathy07g01410, Bathy07g01420, Bathy07g01470, Bathy07g01480, Bathy07g01690, Bathy07g02030, Bathy07g02700, Bathy07g02710, Bathy07g02900,
Bathy07g03770, Bathy07g03840, Bathy07g04080, Bathy07g04160, Bathy07g04170, Bathy07g04490, Bathy07g04500, Bathy07g04550, Bathy07g04560, Bathy07g04630, Bathy07g04640, Bathy07g04830, Bathy08g00100, Bathy08g00150, Bathy08g00160, Bathy08g00490, Bathy08g00500, Bathy08g00550, Bathy08g00560, Bathy08g00910, Bathy08g00920, Bathy08g00980, Bathy08g01010, Bathy08g01120, Bathy08g01180,
Bathy08g01430, Bathy08g01530, Bathy08g01540, Bathy08g01580, Bathy08g01850, Bathy08g01860, Bathy08g02210, Bathy08g02670, Bathy08g02680, Bathy08g02860, Bathy08g02870, Bathy08g02880, Bathy08g03060, Bathy08g03070, Bathy08g03120, Bathy08g03130, Bathy08g03310, Bathy08g03320, Bathy08g03390, Bathy08g03570, Bathy08g03910, Bathy08g03920, Bathy08g04020, Bathy08g04030, Bathy08g04040,
Bathy08g04280, Bathy08g04290, Bathy08g04380, Bathy08g04460, Bathy09g00360, Bathy09g00390, Bathy09g00470, Bathy09g00480, Bathy09g00490, Bathy09g00740, Bathy09g00750, Bathy09g00830, Bathy09g00840, Bathy09g00860, Bathy09g00950, Bathy09g01010, Bathy09g01090, Bathy09g01670, Bathy09g01680, Bathy09g01890, Bathy09g01900, Bathy09g01910, Bathy09g02360, Bathy09g02610, Bathy09g02640,
Bathy09g03170, Bathy09g03180, Bathy09g03190, Bathy09g03420, Bathy09g03530, Bathy09g03540, Bathy09g03900, Bathy09g03910, Bathy09g03940, Bathy09g04080, Bathy09g04210, Bathy09g04220, Bathy09g04260, Bathy09g04280, Bathy09g04330, Bathy09g04540, Bathy09g04550, Bathy10g00050, Bathy10g00140, Bathy10g00320, Bathy10g00330, Bathy10g00550, Bathy10g00920, Bathy10g00930, Bathy10g01160,
Bathy10g01180, Bathy10g01190, Bathy10g01200, Bathy10g01590, Bathy10g01640, Bathy10g01700, Bathy10g01750, Bathy10g01760, Bathy10g02060, Bathy10g02120, Bathy10g02150, Bathy10g02160, Bathy10g02170, Bathy10g02180, Bathy10g02230, Bathy10g02690, Bathy10g02780, Bathy10g03330, Bathy10g03550, Bathy10g03680, Bathy10g03920, Bathy10g03930, Bathy10g04000, Bathy10g04010, Bathy10g04020,
Bathy10g04160, Bathy10g04180, Bathy11g00010, Bathy11g00340, Bathy11g00350, Bathy11g00390, Bathy11g00480, Bathy11g00560, Bathy11g00570, Bathy11g00580, Bathy11g01070, Bathy11g01080, Bathy11g01460, Bathy11g01540, Bathy11g01680, Bathy11g01720, Bathy11g01820, Bathy11g01830, Bathy11g02090, Bathy11g02330, Bathy11g02340, Bathy11g02350, Bathy11g02400, Bathy11g02550, Bathy11g02610,
Bathy11g02640, Bathy11g02880, Bathy11g03470, Bathy11g03490, Bathy11g03600, Bathy11g03610, Bathy11g03710, Bathy11g03720, Bathy11g03750, Bathy11g03900, Bathy12g00090, Bathy12g00200, Bathy12g00220, Bathy12g00340, Bathy12g00350, Bathy12g00400, Bathy12g00410, Bathy12g00480, Bathy12g00490, Bathy12g00700, Bathy12g00710, Bathy12g00800, Bathy12g01110, Bathy12g01120, Bathy12g01190,
Bathy12g01280, Bathy12g01420, Bathy12g02010, Bathy12g02080, Bathy12g02090, Bathy12g02100, Bathy12g02130, Bathy12g02140, Bathy12g02170, Bathy12g02280, Bathy12g02290, Bathy12g02300, Bathy12g02650, Bathy12g02770, Bathy12g02850, Bathy12g02860, Bathy12g02890, Bathy12g03020, Bathy12g03030, Bathy12g03040, Bathy12g03320, Bathy12g03520, Bathy12g03530, Bathy12g03660, Bathy12g03690,
Bathy13g00200, Bathy13g00260, Bathy13g00460, Bathy13g00630, Bathy13g00640, Bathy13g00810, Bathy13g01010, Bathy13g01490, Bathy13g01660, Bathy13g01670, Bathy13g01780, Bathy13g01870, Bathy13g02180, Bathy13g02290, Bathy13g02300, Bathy13g02760, Bathy14g00110, Bathy14g00120, Bathy14g00300, Bathy14g00310, Bathy14g00390, Bathy14g00540, Bathy14g00650, Bathy14g00680, Bathy14g00710,
Bathy14g00950, Bathy14g00970, Bathy14g01000, Bathy14g01310, Bathy14g01370, Bathy14g01510, Bathy14g01560, Bathy14g01570, Bathy14g01580, Bathy14g01590, Bathy14g01630, Bathy14g01780, Bathy14g01990, Bathy14g02200, Bathy14g02230, Bathy14g02450, Bathy14g02610, Bathy14g02700, Bathy14g02820, Bathy14g02945, Bathy14g03030, Bathy14g03040, Bathy14g03190, Bathy14g03270, Bathy14g03280,
Bathy14g03350, Bathy14g03360, Bathy14g03460, Bathy15g00040, Bathy15g00050, Bathy15g00310, Bathy15g00370, Bathy15g00470, Bathy15g00710, Bathy15g00720, Bathy15g00730, Bathy15g00740, Bathy15g00780, Bathy15g00910, Bathy15g01130, Bathy15g01200, Bathy15g01320, Bathy15g01330, Bathy15g01350, Bathy15g01355, Bathy15g01540, Bathy15g01590, Bathy15g01850, Bathy15g01950, Bathy15g01960,
Bathy15g02020, Bathy15g02260, Bathy15g02480, Bathy15g02680, Bathy15g02690, Bathy16g00010, Bathy16g00020, Bathy16g00200, Bathy16g00210, Bathy16g00220, Bathy16g00440, Bathy16g00460, Bathy16g00850, Bathy16g01040, Bathy16g01340, Bathy16g01570, Bathy16g01650, Bathy16g01780, Bathy16g01790, Bathy16g01800, Bathy16g01810, Bathy16g01820, Bathy16g01860, Bathy16g02080, Bathy16g02090,
Bathy16g02280, Bathy16g02320, Bathy16g02420, Bathy17g00140, Bathy17g00240, Bathy17g00250, Bathy17g00520, Bathy17g00550, Bathy17g00560, Bathy17g00760, Bathy17g00800, Bathy17g01190, Bathy17g01220, Bathy17g01330, Bathy17g01480, Bathy17g01490, Bathy17g01530, Bathy17g01540, Bathy17g01610, Bathy17g01630, Bathy17g01640, Bathy17g01700, Bathy17g01980, Bathy17g01990, Bathy17g02070,
Bathy17g02180, Bathy17g02190, Bathy17g02200, Bathy17g02210, Bathy17g02220, Bathy17g02230, Bathy18g00380, Bathy18g00500, Bathy18g00580, Bathy18g00650, Bathy18g00750, Bathy18g00840, Bathy18g00930, Bathy18g00970, Bathy18g01010, Bathy18g01280, Bathy18g01290, Bathy18g01320, Bathy18g01400, Bathy18g01410, Bathy19g00030, Bathy19g00040, Bathy19g00120, Bathy19g00310, Bathy19g00340,
Bathy19g00350, Bathy19g00400, Bathy19g00690, Bathy19g00700, Bathy44g00030, Bathy57g00060, BathyCg00315, BathyMg00127, cob, cox3, eIF6, nad10, nad7, nad9, PsaJ, PsbE, PsbF, PsbI, PsbJ, PsbK, PsbL, Rpl14, Rpl2, Rpl20, Rpl5,
RpoB, RpoC2, Rps10, Rps12, Rps19, Rps3, Rps4, TAF4, UTP6
